Chlorella Ohadii GEM (fayazsoleymani/c_ohadii_GEM): Valine, leucine and isoleucine degradation
Organism: Chlorella ohadii
5 reactions and 8 genes.

reaction | equation | compartment | EC | gene rule | PMID
rxn07430 | 3-methyl-2-oxobutanoate + thiamine diphosphate -> 2-Methyl-1-hydroxypropyl-ThPP + CO2 | cytoplasm | - | KAI7840088.1 and KAI7840659.1 | -
R07600_mitochondrion | Enzyme N6-(lipoyl)lysine + 2-Methyl-1-hydroxypropyl-ThPP -> thiamine diphosphate + [Dihydrolipoyllysine-residue (2-methylpropanoyl)transferase] S-(2-methylpropanoyl)dihydrolipoyllysine | mitochondrion | - | KAI7840088.1 and KAI7840659.1 | -
(S)-3-Hydroxyisobutyryl-CoA hydrolase | CoA + (S)-3-hydroxy-isobutanoate -> (S)-3-hydroxy-isobutanoyl-CoA + H2O | mitochondrion | - | KAI7843898.1 | -
(S)-Methylmalonate semialdehyde:NAD+ oxidoreductase | NAD+ + H2O + (S)-methylmalonate-semialdehyde -> NADH + H+ + Methylmalonate | cytoplasm | - | KAI7838277.1 or KAI7843054.1 or KAI7843680.1 or KAI7845087.1 | - Closed in the default model.
(S)-Methylmalonate semialdehyde:oxygen oxidoreductase | hydrogen peroxide + Methylmalonate -> oxygen + H2O + (S)-methylmalonate-semialdehyde | cytoplasm | - | KAI7844612.1 | - Closed in the default model.

Genes: KAI7840088.1, KAI7840659.1, KAI7843898.1, KAI7838277.1, KAI7843054.1, KAI7843680.1, KAI7845087.1, KAI7844612.1